Reactions with no subsystem in Flavobacterium hydatis DSM 2063
Subsystem of EMBL GEMs Flavobacterium hydatis DSM 2063, a genome-scale metabolic model of Flavobacterium hydatis DSM 2063. It holds 22 reactions and 16 genes.

1. Arsenate reductase (thioredoxin), EC 1.20.4.4
   Arsenate + Reduced thioredoxin → Arsenite + H2O + Oxidized thioredoxin  (cytosol)
   Genes: WP_035625082.1

2. Oxygen Independent coproporphyrinogen-III oxidase
   2 S-Adenosyl-L-methionine + Coproporphyrinogen III + 2 NADPH + 2 Ferredoxin (oxidized form 4:2) → 2 CO2 + 2 5'-Deoxyadenosine + 2 H+ + 2 L-Methionine + 2 NADP+ + Protoporphyrinogen IX + 2 Ferredoxin (reduced form 4:2)  (cytosol)
   Genes: WP_035621905.1

3. Biomass reaction
   0.000215957 10-Formyltetrahydrofolate + 0.497466 L-Alanine + 0.000215957 S-Adenosyl-L-methionine + 0.286451 L-Arginine + 0.233442 L-Asparagine + 0.233442 L-Aspartate + 52.4155 ATP + 0.00504062 Calcium + 0.00504062 Chloride + 0.000557809 CoA + 9.68419e-05 Co2+ + 0.129292 CTP + 0.000686609 Cu2+ + 0.0886878 L-Cysteine + 0.0253397 DATP + 0.0261638 DCTP + 0.0261638 DGTP + 0.0253397 DTTP + 0.000215957 FAD + 0.00650293 Fe2+ + 0.00756142 Fe3+ + 0.254849 L-Glutamine + 0.254849 L-Glutamate + 0.59329 Glycine + 0.208303 GTP + 47.0666 H2O + 0.0917461 L-Histidine + 0.281354 L-Isoleucine + 0.189029 Potassium + 0.436303 L-Leucine + 0.332324 L-Lysine + 0.148832 L-Methionine + 0.00840103 Magnesium + 0.000215957 5,10-Methylenetetrahydrofolate + 0.000669178 Mn2+ + 9.68419e-05 Menaquinol 8 + 0.00177318 NAD+ + 0.000432883 NADP+ + 0.179414 L-Phenylalanine + 0.214074 L-Proline + 0.000215957 Pyridoxal 5'-phosphate + 0.000215957 Riboflavin + 0.208977 L-Serine + 0.004201 Sulfate + 0.000215957 5,6,7,8-Tetrahydrofolate + 0.000215957 Thiamine diphosphate + 0.245675 L-Threonine + 0.0550478 L-Tryptophan + 0.133541 L-Tyrosine + 0.0968419 Undecaprenyl-diphospho-N-acetylmuramoyl-(N-acetylglucosamine)-L-ala-D-glu-meso-2,6-diaminopimeloyl-D-ala-D-ala + 0.139553 UTP + 0.409798 L-Valine + 0.000330231 Zinc → 52.2462 ADP + 52.2462 H+ + 52.242 Phosphate + 0.749462 Diphosphate  (cytosol)

4. CYSS2, EC 2.5.1.47
   O-Acetyl-L-serine + Thiosulfate → Acetate + S-Sulfo-L-cysteine  (cytosol)
   Genes: WP_035621191.1

5. Cysteine transaminase irreversible, EC 2.6.1.3
   L-Glutamate + Mercaptopyruvate → 2-Oxoglutarate + L-Cysteine  (cytosol)

6. Cystathionine b synthase
   L-Homocysteine + L-Serine → H2O + L Cystathionine  (cytosol)

7. Cystathionine g lyase
   H2O + L Cystathionine → 2-Oxobutanoate + L-Cysteine + Ammonium  (cytosol)
   Genes: WP_035617629.1

8. 3 hydroxyacyl CoA dehydratase  3 hydroxydodecanoyl CoA
   (S)-3-Hydroxydodecanoyl-CoA ⇌ H2O + Trans Dodec 2 enoyl CoA  (cytosol)
   Genes: WP_035617453.1

9. 3 hydroxyacyl CoA dehydrogenase  acetoacetyl CoA
   Acetoacetyl-CoA + H+ + NADH ⇌ NAD+ + S 3 Hydroxybutyryl CoA  (cytosol)
   Genes: WP_035620912.1 or WP_035624503.1

10. 3 hydroxyacyl CoA dehydratase  3 hydroxybutanoyl CoA
   S 3 Hydroxybutyryl CoA ⇌ Crotonoyl-CoA + H2O  (cytosol)
   Genes: WP_035617453.1

11. IMP cyclohydrolase, EC 3.5.4.10
   5-Formamido-1-(5-phospho-D-ribosyl)imidazole-4-carboxamide → H2O + IMP  (cytosol)
   Genes: WP_035621713.1

12. Acetohydroxy acid isomeroreductase, EC 1.1.1.86
   (S)-2-Acetolactate + H+ + NADPH → (R)-2,3-Dihydroxy-3-methylbutanoate + NADP+  (cytosol)
   Genes: WP_035623957.1

13. 3-ketoacyl-CoA thiolase, EC 2.3.1.9
   3-Oxohexanoyl-CoA + CoA → Acetyl-CoA + Butanoyl-CoA  (cytosol)
   Genes: WP_035622813.1

14. Hydroxymethylglutaryl CoA synthase (ir), EC 2.3.3.10
   Acetoacetyl-CoA + Acetyl-CoA + H2O → CoA + H+ + Hydroxymethylglutaryl CoA  (cytosol)
   Genes: WP_035617557.1 or WP_035626255.1

15. Hydroxymethylglutaryl CoA reductase (ir), EC 1.1.1.34
   2 H+ + 2 NADPH + Hydroxymethylglutaryl CoA → CoA + 2 NADP+ + R Mevalonate  (cytosol)
   Genes: WP_035621748.1 or WP_081912433.1

16. 3-ketoacyl-CoA thiolase, EC 2.3.1.9
   3-Oxooctanoyl-CoA + CoA → Acetyl-CoA + Hexanoyl-CoA (n-C6:0CoA)  (cytosol)
   Genes: WP_035622813.1

17. 3-ketoacyl-CoA thiolase, EC 2.3.1.9
   3-Oxodecanoyl-CoA + CoA → Acetyl-CoA + Octanoyl-CoA (n-C8:0CoA)  (cytosol)
   Genes: WP_035622813.1

18. 3-ketoacyl-CoA thiolase, EC 2.3.1.9
   3-Oxododecanoyl-CoA + CoA → Acetyl-CoA + Decanoyl-CoA (n-C10:0CoA)  (cytosol)
   Genes: WP_035622813.1

19. 3-ketoacyl-CoA thiolase, EC 2.3.1.9
   3-Oxotetradecanoyl-CoA + CoA → Acetyl-CoA + Dodecanoyl-CoA (n-C12:0CoA)  (cytosol)
   Genes: WP_035622813.1

20. 3-ketoacyl-CoA thiolase, EC 2.3.1.9
   3-Oxohexadecanoyl-CoA + CoA → Acetyl-CoA + Tetradecanoyl-CoA (n-C14:0CoA)  (cytosol)
   Genes: WP_035622813.1

21. Phosphoglycerate kinase
   3-Phospho-D-glyceroyl phosphate + ADP ⇌ 3-Phospho-D-glycerate + ATP  (cytosol)
   Genes: WP_035618611.1

22. Phosphoglycerate mutase, EC 5.4.2.12
   3-Phospho-D-glycerate ⇌ D-Glycerate 2-phosphate  (cytosol)
   Genes: WP_035618034.1

Genes: WP_035625082.1, WP_035621905.1, WP_035621191.1, WP_035617629.1, WP_035617453.1, WP_035620912.1, WP_035624503.1, WP_035621748.1, WP_081912433.1, WP_035617557.1, WP_035626255.1, WP_035621713.1, WP_035623957.1, WP_035622813.1, WP_035618611.1, WP_035618034.1